GDP-L-fucose biosynthesis via de novo pathway in Hyalomma excavatum

Class: Nucleotide-sugar biosynthesis. Proteins placed by automatic annotation (unreviewed entries).

Other members. Genes: A0A131XG96, A0A131XL44
